A KEGG organism pathway
Organism: Tachyglossus aculeatus (Australian echidna) (Eukaryotes > Animals > Mammals > Monotremata)
Genes are placed on KEGG's reference pathway by orthology. The organism may not use every step.
Only part of this genome's gene assignments is listed here.

## Interactions and regulation (reference wiring, genes placed by orthology)
  119936757 [CSNK1E] phosphorylates PER2.
  PER2 activates the complex of 119936757 [CSNK1E] + PER2.
  The complex of 119936757 [CSNK1E] + PER2 changes state to the complex of 119936757 [CSNK1E] + PER2.
  The complex of 119936757 [CSNK1E] + PER2 changes state to the complex of 119936757 [CSNK1E] + PER2.
  The complex of 119936757 [CSNK1E] + PER2 inhibits the complex of BMAL1 + CLOCK.
  The complex of BMAL1 + CLOCK induces expression of PER2 and HLF.
  HLF induces expression of CLOCK and BMAL1.
  The complex of LSM12 + ATXN2L/ATXN2 indirectly activates PER2.

## Genes
  CLOCK (119947687): circadian locomoter output cycles kaput protein [K02223; EC 2.3.1.48]
  BMAL1 (119943305): aryl hydrocarbon receptor nuclear translocator-like protein 1 [K02296]
  PER2 (119943419): period circadian protein 2 [K02633]
  GSK3B (119938249): glycogen synthase kinase 3 beta [K03083; EC 2.7.11.26]
  119936757: casein kinase 1, epsilon [K08960; EC 2.7.11.1]
  HLF (119937833): hepatic leukemia factor [K09057]
  ATXN2L (119941839): ataxin-2 [K23625]
  ATXN2 (119942336): ataxin-2 [K23625]
  LSM12 (119934957): protein LSM12 [K23643]

This pathway is Circadian rhythm - fly - Tachyglossus aculeatus (Australian echidna).
KEGG pathway tacu04711
Class: Organismal Systems > Environmental adaptation
